Chorismate biosynthesis in Euzebya pacifica

Class: Metabolic intermediate biosynthesis. Proteins placed by automatic annotation (unreviewed entries).

Sub-pathway: chorismate from D-erythrose 4-phosphate and phosphoenolpyruvate
Step 1 of 7: 3-deoxy-7-phosphoheptulonate synthase (EC 2.5.1.54). Genes: DVS28_a2215 (A0A346XXF0)
  D-erythrose 4-phosphate + phosphoenolpyruvate + H2O = 7-phospho-2-dehydro-3-deoxy-D-arabino-heptonate + phosphate [RHEA:14717]
Step 2 of 7: 3-dehydroquinate synthase (EC 4.2.3.4). Genes: aroB (DVS28_a1776, A0A346XW70)
  7-phospho-2-dehydro-3-deoxy-D-arabino-heptonate = 3-dehydroquinate + phosphate [RHEA:21968]
Step 3 of 7: 3-dehydroquinate dehydratase (EC 4.2.1.10). Genes: aroQ (DVS28_a4392, A0A346Y3L0)
  3-dehydroquinate = 3-dehydroshikimate + H2O [RHEA:21096]
Step 4 of 7: shikimate dehydrogenase (NADP(+)) (EC 1.1.1.25). Genes: aroE (DVS28_a1759, A0A346XW53)
  shikimate + NADP(+) = 3-dehydroshikimate + NADPH + H(+) [RHEA:17737]
Step 5 of 7: shikimate kinase (EC 2.7.1.71). Genes: aroK (DVS28_a1775, A0A346XW69), aroK (DVS28_a4611, A0A346Y475)
  shikimate + ATP = 3-phosphoshikimate + ADP + H(+) [RHEA:13121]
Step 6 of 7: 3-phosphoshikimate 1-carboxyvinyltransferase (EC 2.5.1.19). Genes: aroA (DVS28_a1892, A0A346XWI0)
  3-phosphoshikimate + phosphoenolpyruvate = 5-O-(1-carboxyvinyl)-3-phosphoshikimate + phosphate [RHEA:21256]
Step 7 of 7: chorismate synthase (EC 4.2.3.5). Genes: aroC (DVS28_a1774, A0A346XW68)
  5-O-(1-carboxyvinyl)-3-phosphoshikimate = chorismate + phosphate [RHEA:21020]
